Target: Commd10
Organism: Rattus norvegicus (translated from human by orthology)
Identifier: A0A8I6GDB4

Regulation collected from pathway and interaction resources:
1. Binding partners, no direction known: A6HSE1 [HINT, HuRI, IntAct; PMID 33961781, 37172566, 38459129, 32296183]; Ccdc22 [HINT, IntAct; PMID 23563313, 26496610, 33961781, 35271311, 37172566, 38459129]; Ccdc93 [HINT, IntAct; PMID 25355947, 26496610, 33961781, 35271311, 37172566, 38459129]